# Photosynthesis > photophosphorylation > photosystem II > photosynthetic acclimation > non-photochemical quenching (NPQ) > qH-type antenna quenching > NPQ-regulatory protein (SOQ1)

Organism: Zea mays
Source: MapMan bin assignment (PLAZA 5.0)

Genes assigned to this bin (2):
- LOC100280294 (uncharacterized LOC100280294)
- LOC118471883 (protein SUPPRESSOR OF QUENCHING 1, chloroplastic-like)

Identifier: 1.1.1.5.3.2.2
Parent bin: Photosynthesis > photophosphorylation > photosystem II > photosynthetic acclimation > non-photochemical quenching (NPQ) > qH-type antenna quenching
